Steroid degradation - Humibacter ginsenosidimutans
KEGG pathway huw00984
Organism: Humibacter ginsenosidimutans (Prokaryotes > Bacteria > Actinomycetota > Humibacter)
The steps and any description are KEGG's general ones. This genome's genes are matched to them by orthology.
Only part of this genome's gene assignments is listed here.
Class: Metabolism > Xenobiotics biodegradation and metabolism

[Reactions]
  3-[(3aS,4S,5R,7aS)-5-Hydroxy-7a-methyl-1-oxooctahydro-1H-inden-4-yl]-3-oxopropanoyl-CoA => Acetyl-CoA + (3aS,4S,5R,7aS)-5-Hydroxy-7a-methyl-1-oxooctahydro-1H-indene-4-carboxyl-CoA. 3-[(3aS,4S,5R,7aS)-5-Hydroxy-7a-methyl-1-oxooctahydro-1H-inden-4-yl]-3-oxopropanoyl-CoA + CoA <=> (3aS,4S,5R,7aS)-5-Hydroxy-7a-methyl-1-oxooctahydro-1H-indene-4-carboxyl-CoA + Acetyl-CoA (R13479, EC 2.3.1.16). Catalysed by acetyl-CoA acyltransferase: FPZ11_02905, FPZ11_17840.
  9-Carboxy-6-methyl-3,7-dioxononanoyl-CoA => Acetyl-CoA + 7-Carboxy-4-methyl-5-oxoheptanoyl-CoA. 9-Carboxy-6-methyl-3,7-dioxononanoyl-CoA + CoA <=> 7-Carboxy-4-methyl-5-oxoheptanoyl-CoA + Acetyl-CoA (R13483, EC 2.3.1.16). Catalysed by acetyl-CoA acyltransferase: FPZ11_02905, FPZ11_17840.
  3,24-Dioxocholest-4-en-26-oyl-CoA => Propanoyl-CoA + 3-Oxochol-4-en-24-oyl-CoA. 3,24-Dioxocholest-4-en-26-oyl-CoA + CoA <=> 3-Oxochol-4-en-24-oyl-CoA + Propanoyl-CoA (R13467, EC 2.3.1.16). Catalysed by acetyl-CoA acyltransferase: FPZ11_02905, FPZ11_17840.
  3,22-Dioxochol-4-en-24-oyl-CoA => Acetyl-CoA + 3-Oxopregnene-20-carboxyl-CoA. 3,22-Dioxochol-4-en-24-oyl-CoA + CoA <=> 3-Oxopregnene-20-carboxyl-CoA + Acetyl-CoA (R13471, EC 2.3.1.16). Catalysed by acetyl-CoA acyltransferase: FPZ11_02905, FPZ11_17840.
